Lipoprotein biosynthesis (signal peptide cleavage) in Thermotalea metallivorans

Class: Protein modification. Proteins placed by automatic annotation (unreviewed entries).

Other members. Genes: lspA_2 (AN619_22620, A0A140L1V9), lspA_1 (AN619_14360, A0A140L5Z7)
